EMBL GEMs Geobacter bemidjiensis Bem: genome-scale metabolic model of Geobacter bemidjiensis Bem
Built automatically with CarveMe from the RefSeq genome (Machado et al. 2018, PMID 30192979).

The model has 1549 reactions, 1129 metabolites and 916 genes. Metabolites by compartment: cytosol 802, periplasm 186, extracellular space 141.
The model file names no subsystems; reactions are grouped by the subsystem or pathway that their identifiers have in BiGG, VMH, KEGG or MetaCyc, so a group may be only a fragment of its pathway.

Subsystems (reactions, genes):
- Glycerophospholipid metabolism: 152, 22
- Exchange and demand reactions: 144, 0
- Transport, Inner Membrane: 130, 65
- Cell Envelope Biosynthesis: 117, 40
- Cofactor and Prosthetic Group Biosynthesis: 115, 111
- Nucleotide Salvage Pathway: 65, 45
- Alternate Carbon Metabolism: 64, 72
- Transport, Outer Membrane Porin: 62, 5
- Lipopolysaccharide Biosynthesis / Recycling: 54, 37
- Membrane Lipid Metabolism: 49, 28
- Inorganic Ion Transport and Metabolism: 42, 40
- Transport: 37, 27
- Transport, extracellular: 33, 11
- Murein Recycling: 32, 22
- Arginine and proline metabolism: 26, 22
- Purine and Pyrimidine Biosynthesis: 24, 24
- Tyrosine, Tryptophan, and Phenylalanine Metabolism: 20, 35
- Transport, Outer Membrane: 18, 3
- Glycolysis / Gluconeogenesis: 18, 35
- Valine, leucine, and isoleucine metabolism: 17, 11
- Energy Metabolism: 16, 40
- Amino Acid Metabolism: 14, 14
- Reactions with no subsystem: 14, 12
- Oxidative Phosphorylation: 14, 41
- Aromatic Compound degradation: 12, 22
- Vitamins and Cofactor Biosynthesis: 12, 11
- Methionine Metabolism: 11, 13
- Central Metabolism: 11, 17
- Murein Biosynthesis: 11, 8
- Citric Acid Cycle: 10, 17
- Histidine metabolism: 10, 12
- Glycine and Serine Metabolism: 10, 10
- Pyruvate metabolism: 9, 16
- Amino acids and related molecules: 9, 4
- Threonine and Lysine Metabolism: 9, 11
- Cysteine Metabolism: 8, 17
- Nitrogen metabolism: 7, 13
- Valine, leucine and isoleucine degradation: 7, 7
- Lipids: 6, 5
- Nucleotide Metabolism: 6, 5
- Metal Respiration: 6, 3
- Folate Metabolism: 6, 6
- Butanoate metabolism: 5, 6
- Alanine and Aspartate Metabolism: 5, 13
- Lysine metabolism: 5, 2
- Anaplerotic Reactions: 5, 7
- Pentose phosphate pathway: 5, 7
- 4 hydroxyphenylacetate catabolism: 4, 1
- Sulfur metabolism: 4, 6
- Aromatic Compounds Degradation, B Ketoadipate pathway: 4, 1
- Fatty acid activation: 4, 3
- Tyrosine metabolism: 3, 2
- Fatty Acid Degradation: 3, 5
- Fatty Acid Metabolism: 3, 1
- Glycine, serine and threonine metabolism: 3, 8
- Glutamate metabolism: 3, 4
- Nucleotides: 2, 3
- Tryptophan metabolism: 2, 4
- Purine metabolism: 2, 0
- Pyrimidine metabolism: 2, 2
- Fructose and mannose metabolism: 2, 2
- Carbohydrates and related molecules: 2, 1
- Glyoxylate and dicarboxylate metabolism: 2, 2
- Methylglyoxal Metabolism: 2, 3
- Biomass and maintenance functions: 2, 4
- TCA cycle: 2, 2
- Gluconeogenesis: 2, 0
- Respiration: 2, 2
- Glycine, serine, alanine, and threonine metabolism: 2, 2
- Aminosugars metabolism: 1, 0
- Vitamins & Cofactor Biosynthesis: 1, 1
- Nucleotides and nucleic acids: 1, 0
- Thiamine metabolism: 1, 0
- IMP Biosynthesis: 1, 1
- Glycerolipid metabolism: 1, 1
- Redox Metabolism: 1, 1
- Alternate Carbon and Nitrogen source, Amines and Polyamines Metabolism: 1, 1
- Wood Ljungadhl Pathway: 1, 1
- Galactose metabolism: 1, 1
- One carbon pool by folate: 1, 1
- Glyoxylate Metabolism: 1, 1
- Calvin cycle/Pentose phosphate pathway: 1, 0
- Channel-type facilitator: 1, 2
- Anaplerotic Pathway: 1, 3
- Starch and sucrose metabolism: 1, 1
- NAD Metabolism: 1, 2
- Other: 1, 0
- Nitrite metabolism: 1, 1
- Folate biosynthesis: 1, 0
- Propanoate metabolism: 1, 5
- Cofactor Metabolism: 1, 1
- Oxidoreduction of electron transfer metabolites: 1, 1
- SUCC transport: 1, 1
- FUM transport: 1, 1
- Lipopolysaccharide biosynthesis: 1, 1
- Cofactor and Prosthetic Group Metabolism: 1, 3
- ATP-driven transport: 1, 5
- Aminosugar metabolism: 1, 1
- Aromatic Compounds Degradation, Toluene Pathway: 1, 0

Biomass reaction Biomass reaction: 0.000215957 10-Formyltetrahydrofolate + 0.497466 L-Alanine + 0.000215957 S-Adenosyl-L-methionine + 0.286451 L-Arginine + 0.233442 L-Asparagine + 0.233442 L-Aspartate + 52.4155 ATP + 0.00504062 Calcium + 0.00504062 Chloride + 0.000557809 Coenzyme A + 9.68419e-05 Co2+ + 0.129292 CTP + 0.000686609 Cu2+ + 0.0886878 L-Cysteine + 0.0253397 DATP + 0.0261638 DCTP + 0.0261638 DGTP + 0.0253397 DTTP + 0.000215957 Flavin adenine dinucleotide oxidized + 0.00650293 Fe2+ + 0.00756142 Fe3+ + 0.254849 L-Glutamine + 0.254849 L-Glutamate + 0.59329 Glycine + 0.208303 GTP + 47.0666 H2O + 0.0917461 L-Histidine + 0.281354 L-Isoleucine + 0.189029 Potassium + 0.436303 L-Leucine + 0.332324 L-Lysine + 0.148832 L-Methionine + 0.00840103 Magnesium + 0.000215957 5,10-Methylenetetrahydrofolate + 0.000669178 Mn2+ + 9.68419e-05 Menaquinol 8 + 0.00177318 Nicotinamide adenine dinucleotide + 0.000432883 Nicotinamide adenine dinucleotide phosphate + 0.179414 L-Phenylalanine + 0.214074 L-Proline + 0.000215957 Pyridoxal 5'-phosphate + 0.000215957 Riboflavin + 0.208977 L-Serine + 0.004201 Sulfate + 0.000215957 5,6,7,8-Tetrahydrofolate + 0.000215957 Thiamine diphosphate + 0.245675 L-Threonine + 0.0550478 L-Tryptophan + 0.133541 L-Tyrosine + 0.0968419 Undecaprenyl-diphospho-N-acetylmuramoyl-(N-acetylglucosamine)-L-ala-D-glu-meso-2,6-diaminopimeloyl-D-ala-D-ala + 0.139553 UTP + 0.409798 L-Valine + 0.000330231 Zinc => 52.2462 ADP + 52.2462 H+ + 52.242 Phosphate + 0.749462 Diphosphate